seleno-amino acid biosynthesis (plants) in Ectocarpus crouaniorum
Subsystem of 16bestgem Ectocarpus crouaniorum 2c MALE, a genome-scale metabolic model of Ectocarpus crouaniorum. It holds 4 reactions and 17 genes.

1. Selenocystathionine L-homocysteine-lyase (deaminating) (RXN-12729)
   L-selenocystathionine + H2O => seleno-L-homocysteine + pyruvate + ammonium  (cytosol)
   Genes: (E_crouaniorum_2c_M_contig2_4969_1) or (E_crouaniorum_2c_M_contig5_13917_1) or (E_crouaniorum_2c_M_contig39_11425_1) or (E_crouaniorum_2c_M_contig60_15785_1) or (E_crouaniorum_2c_M_contig1_104_1) or (E_crouaniorum_2c_M_contig18_4293_1)

2. RXN-12730
   seleno-L-homocysteine + 5-methyltetrahydropteroyl tri-L-glutamate => L-selenomethionine + tetrahydropteroyl tri-L-glutamate  (cytosol)
   Genes: E_crouaniorum_2c_M_contig28_8368_1

3. serine O-acetyltransferase (SERINE-O-ACETTRAN-RXN)
   L-serine + acetyl-CoA => O-acetyl-L-serine + CoA  (cytosol)
   Genes: (E_crouaniorum_2c_M_contig28_8295_1 and E_crouaniorum_2c_M_contig28_8294_1) or (E_crouaniorum_2c_M_contig37_11117_1) or (E_crouaniorum_2c_M_contig31_9761_1) or (E_crouaniorum_2c_M_contig42_12563_1)

4. O3-Acetyl-L-serine acetate-lyase (adding hydrogen sulfide) (RXN-12726)
   O-acetyl-L-serine + hydrogen selenide => L-selenocysteine + acetate + H+  (cytosol)
   Genes: (E_crouaniorum_2c_M_contig2_4958_1) or (E_crouaniorum_2c_M_contig23_6762_1) or (E_crouaniorum_2c_M_contig23_6830_1) or (E_crouaniorum_2c_M_contig46_13257_1) or (E_crouaniorum_2c_M_contig6_15459_1)

Genes: E_crouaniorum_2c_M_contig2_4958_1, E_crouaniorum_2c_M_contig23_6762_1, E_crouaniorum_2c_M_contig23_6830_1, E_crouaniorum_2c_M_contig46_13257_1, E_crouaniorum_2c_M_contig6_15459_1, E_crouaniorum_2c_M_contig2_4969_1, E_crouaniorum_2c_M_contig5_13917_1, E_crouaniorum_2c_M_contig39_11425_1, E_crouaniorum_2c_M_contig60_15785_1, E_crouaniorum_2c_M_contig1_104_1, E_crouaniorum_2c_M_contig18_4293_1, E_crouaniorum_2c_M_contig28_8368_1, E_crouaniorum_2c_M_contig28_8295_1, E_crouaniorum_2c_M_contig28_8294_1, E_crouaniorum_2c_M_contig37_11117_1, E_crouaniorum_2c_M_contig31_9761_1, E_crouaniorum_2c_M_contig42_12563_1